Organism: Brassica napus
Source: MapMan bin assignment (PLAZA 5.0)

Genes assigned to this bin (14):
C06p21190, C09p57380, C09p57320, C09p73570, C05p61120, C05p58350, C09p57390, A10p20610, A05p39340, A05p41860, A07p21600, A01p42140, A10p32740, C02p00890

MapMan bin: Protein homeostasis > ubiquitin-proteasome system > ubiquitin-fold protein conjugation > ubiquitin conjugation (ubiquitylation) > ubiquitin-ligase E3 activities > RING-domain E3 ligase activities > E3 ubiquitin ligase (LOG2/LUL)
Identifier: 19.2.2.1.4.3.10
Parent bin: Protein homeostasis > ubiquitin-proteasome system > ubiquitin-fold protein conjugation > ubiquitin conjugation (ubiquitylation) > ubiquitin-ligase E3 activities > RING-domain E3 ligase activities
